Pyruvate fermentation to lactate in Microthlaspi erraticum

Class: Fermentation. Proteins placed by automatic annotation (unreviewed entries).

Sub-pathway: (S)-lactate from pyruvate
Step 1 of 1: L-lactate dehydrogenase (EC 1.1.1.27). Genes: MERR_LOCUS14596 (A0A6D2IID7)
  (S)-lactate + NAD(+) = pyruvate + NADH + H(+) [RHEA:23444]
